Organism: Dothidotthia symphoricarpi CBS 119687. Proteins placed by automatic annotation (unreviewed entries).

Sub-pathway: L-ornithine and urea from L-arginine
Step 1 of 1: arginase (EC 3.5.3.1). Genes: P153DRAFT_362232 (A0A6A6AVA9)
  L-arginine + H2O = urea + L-ornithine [RHEA:20569]

Pathway: urea cycle (nitrogen metabolism) in Dothidotthia symphoricarpi CBS 119687.
